A KEGG organism pathway
Organism: Battus philenor (pipe-vine swallowtail) (Eukaryotes > Animals > Insects > Lepidoptera)
Genes are placed on KEGG's reference pathway by orthology. The organism may not use every step.

[Genes]
137922057: lysosome-associated membrane glycoprotein 1-like [K06528]
Dg (137921294): (RefSeq) uncharacterized protein Dg isoform X1 [K06265]
zip (137931953): (RefSeq) myosin heavy chain, non-muscle [K10352]

This pathway is Virion - Lassa virus and SFTS virus - Battus philenor (pipe-vine swallowtail).
KEGG pathway bphi03273
Class: Genetic Information Processing > Information processing in viruses
